Phenylalanine, tyrosine and tryptophan biosynthesis - Paenisporosarcina cavernae
KEGG pathway paek00400
Organism: Paenisporosarcina cavernae (Prokaryotes > Bacteria > Bacilli > Paenisporosarcina)
Genes are placed on KEGG's reference pathway by orthology. The organism may not use every step.
Only part of this genome's gene assignments is listed here.
Class: Metabolism > Amino acid metabolism

Shikimate pathway, phosphoenolpyruvate + erythrose-4P => chorismate (module M00022, complete in this genome):
1) Phosphoenolpyruvate + D-Erythrose 4-phosphate => 2-Dehydro-3-deoxy-D-arabino-heptonate 7-phosphate. Phosphoenolpyruvate + D-Erythrose 4-phosphate + H2O <=> 2-Dehydro-3-deoxy-D-arabino-heptonate 7-phosphate + Orthophosphate (R01826, EC 2.5.1.54). Catalysed by 3-deoxy-7-phosphoheptulonate synthase / chorismate mutase: aroF (D3873_08175).
2) 2-Dehydro-3-deoxy-D-arabino-heptonate 7-phosphate => 3-Dehydroquinate. Reaction R03083.
3) 3-Dehydroquinate <=> 3-Dehydroshikimate. 3-Dehydroquinate <=> 3-Dehydroshikimate + H2O (R03084, EC 4.2.1.10). Catalysed by 3-dehydroquinate dehydratase II: aroQ (D3873_06515).
4) 3-Dehydroshikimate <=> Shikimate. Shikimate + NADP+ <=> 3-Dehydroshikimate + NADPH + H+ (R02413, EC 1.1.1.25). Catalysed by shikimate dehydrogenase: aroE (D3873_07225).
5) Shikimate => Shikimate 3-phosphate. Reaction R02412.
6) Shikimate 3-phosphate <=> 5-O-(1-Carboxyvinyl)-3-phosphoshikimate. Phosphoenolpyruvate + Shikimate 3-phosphate <=> Orthophosphate + 5-O-(1-Carboxyvinyl)-3-phosphoshikimate (R03460, EC 2.5.1.19). Catalysed by 3-phosphoshikimate 1-carboxyvinyltransferase: aroA (D3873_05665).
7) 5-O-(1-Carboxyvinyl)-3-phosphoshikimate => Chorismate. Reaction R01714.

Further reactions:
  Anthranilate <=> N-(5-Phospho-D-ribosyl)anthranilate. N-(5-Phospho-D-ribosyl)anthranilate + Diphosphate <=> Anthranilate + 5-Phospho-alpha-D-ribose 1-diphosphate (R01073, EC 2.4.2.18). Catalysed by anthranilate phosphoribosyltransferase: trpD (D3873_00625).
  1-(2-Carboxyphenylamino)-1-deoxy-D-ribulose 5-phosphate <=> Indoleglycerol phosphate. 1-(2-Carboxyphenylamino)-1-deoxy-D-ribulose 5-phosphate <=> Indoleglycerol phosphate + CO2 + H2O (R03508, EC 4.1.1.48). Catalysed by indole-3-glycerol phosphate synthase: trpC (D3873_00620).
  Indoleglycerol phosphate <=> L-Tryptophan. L-Serine + Indoleglycerol phosphate <=> L-Tryptophan + D-Glyceraldehyde 3-phosphate + H2O (R02722, EC 4.2.1.20). Catalysed by tryptophan synthase beta chain: trpB (D3873_00610).
  Chorismate <=> Prephenate (R01715, EC 5.4.99.5). Catalysed by chorismate mutase: aroH (D3873_05650); 3-deoxy-7-phosphoheptulonate synthase / chorismate mutase: aroF.
  Phenylpyruvate <=> L-Phenylalanine. L-Phenylalanine + 2-Oxoglutarate <=> Phenylpyruvate + L-Glutamate (R00694, EC 2.6.1.1). Catalysed by aspartate aminotransferase: D3873_05775.
  3-(4-Hydroxyphenyl)pyruvate <=> L-Tyrosine. L-Tyrosine + 2-Oxoglutarate <=> 3-(4-Hydroxyphenyl)pyruvate + L-Glutamate (R00734, EC 2.6.1.1). Catalysed by aspartate aminotransferase: D3873_05775.
  Indoleglycerol phosphate <=> Indole. Indoleglycerol phosphate <=> Indole + D-Glyceraldehyde 3-phosphate (R02340, EC 4.2.1.20). Catalysed by tryptophan synthase beta chain: trpB.
  Indole => L-Tryptophan. L-Serine + Indole <=> L-Tryptophan + H2O (R00674, EC 4.2.1.20). Catalysed by tryptophan synthase beta chain: trpB.

Modules complete in this genome:
  Shikimate pathway, phosphoenolpyruvate + erythrose-4P => chorismate (M00022)
